Phytyl-PP biosynthesis

Organism: Pisum sativum
Source: Plant Reactome R-PSA-1119602; GO: phytyl diphosphate biosynthetic process (GO:0033521)

Inferred computationally, by protein orthology, from the curated rice pathway; names of forms and residue numbers follow that pathway's proteins.

Part of: Secondary metabolism

Steps in order:

Step 1. geranylgeranyl diphosphate+NADPH->dihydrogeranylgeranyl-PP+NADP+
Inputs: geranylgeranyl diphosphate + NADPH
Outputs: dihydrogeranylgeranyl-PP + NADP+
Location: plastid stroma
Enzyme or catalyst: Psat4g050200, oxidoreductase activity, acting on the CH-CH group of donors, NAD or NADP as acceptor (EC 1.3.1)
Where:
  geranylgeranyl diphosphate = 2-trans,6-trans,10-trans-geranylgeranyl diphosphate
Next: step 2

Step 2. dihydrogeranylgeranyl-PP+NADPH->tetrahydrogeranylgeranyl-PP+NADP+
Inputs: NADPH + dihydrogeranylgeranyl-PP
Outputs: tetrahydrogeranylgeranyl-PP + NADP+
Location: plastid stroma
Enzyme or catalyst: Psat4g050200, oxidoreductase activity, acting on the CH-CH group of donors, NAD or NADP as acceptor (EC 1.3.1)
Next: step 3

Step 3. tetrahydrogeranylgeranyl-PP+NADPH->phytyl-PP+NADP+
Inputs: tetrahydrogeranylgeranyl-PP + NADPH
Outputs: phytyl-PP + NADP+
Location: plastid stroma
Enzyme or catalyst: Psat4g050200, oxidoreductase activity, acting on the CH-CH group of donors, NAD or NADP as acceptor (EC 1.3.1)
Where:
  phytyl-PP = (E)-3,7,11,15-tetramethylhexadec-2-en-1-yl diphosphate

Participating genes (1): Psat4g050200